Organism: Brachypodium distachyon
Source: MapMan bin assignment (PLAZA 5.0)

Genes assigned to this bin (7):
LOC100825045 LOC100842633 LOC100840654 LOC100837730 LOC100838217 LOC100822072 LOC100837721

MapMan bin: RNA biosynthesis > transcriptional regulation > transcription factor (PHD)
Identifier: 15.5.29
Parent bin: RNA biosynthesis > transcriptional regulation
